16S rRNA modification in Cryomorphaceae bacterium ECT2AJA-044

Genome GCA_017798125.1 (Bacteroidota); 10 of 16 orthologous groups present.

- RsmA, 16S rRNA A1518 and A1519 N6-dimethyltransferase RsmA/KsgA/DIM1 (COG0030; EC 2.1.1.182): HZ996_05150 (QTN38559.1, 260 aa)
- RsmB, 16S rRNA C967 or C1407 C5-methylase, RsmB/RsmF family (COG0144; EC 2.1.1.176): HZ996_09080 (QTN39284.1, 429 aa)
- RsmD, 16S rRNA G966 N2-methylase RsmD (COG0742; EC 2.1.1.171): HZ996_12220 (QTN39878.1, 177 aa)
- RsmE, 16S rRNA U1498 N3-methylase RsmE (COG1385; EC 2.1.1.193): HZ996_11340 (QTN39708.1, 233 aa)
- RsmG, 16S rRNA G527 N7-methylase RsmG (COG0357; EC 2.1.1.170): HZ996_06115 (QTN38739.1, 209 aa)
- RmsH, 16S rRNA C1402 N4-methylase RsmH (COG0275; EC 2.1.1.199): HZ996_01210 (QTN37808.1, 299 aa)
- RsmI, 16S rRNA C1402 (ribose-2'-O) methylase RsmI (COG0313; EC 2.1.1.198): HZ996_01850 (QTN37932.1, 223 aa), HZ996_09540 (QTN40035.1, 238 aa)
- RimM, 16S rRNA maturation factor RimM (COG0806): HZ996_10875 (QTN39619.1, 185 aa)
- RsuA, 16S rRNA U516 or 23S rRNA U2605 pseudouridylate synthase RsuA (COG1187; EC 5.4.99.19): HZ996_02010 (QTN37962.1, 363 aa)
- YbeY, 16S rRNA maturation RNase YbeY (COG0319): HZ996_03255 (QTN38194.1, 140 aa)
Not found in this genome: RsmC (COG2813), IMP4 (COG2136), Nop10 (COG2260), Tsr3 (COG2042), GAR1 (COG3277), RlmE (COG0293)
